Glycolysis in Rhynchosporium secalis

Class: Carbohydrate degradation. Proteins placed by automatic annotation (unreviewed entries).

Sub-pathway: D-glyceraldehyde 3-phosphate and glycerone phosphate from D-glucose
Step 1 of 4: hexokinase (EC 2.7.1.1). Genes: RSE6_07692 (A0A1E1MDI3)
  a D-hexose + ATP = a D-hexose 6-phosphate + ADP + H(+) [RHEA:22740]
  D-fructose + ATP = D-fructose 6-phosphate + ADP + H(+) [RHEA:16125]
Step 2 of 4: glucose-6-phosphate isomerase (EC 5.3.1.9). Genes: pgi (RSE6_16157, A0A1E1MJ66)
  alpha-D-glucose 6-phosphate = beta-D-fructose 6-phosphate [RHEA:11816]
Step 3 of 4: 6-phosphofructokinase (EC 2.7.1.11). Genes: RSE6_11687 (A0A1E1MNK6)
  beta-D-fructose 6-phosphate + ATP = beta-D-fructose 1,6-bisphosphate + ADP + H(+) [RHEA:16109]
Step 4 of 4: fructose-bisphosphate aldolase (EC 4.1.2.13). Genes: RSE6_06504 (A0A1E1MAK2), RSE6_08918 (A0A1E1MGS1), RSE6_09400 (A0A1E1MHU1)
  beta-D-fructose 1,6-bisphosphate = D-glyceraldehyde 3-phosphate + dihydroxyacetone phosphate [RHEA:14729]

Sub-pathway: D-glyceraldehyde 3-phosphate from glycerone phosphate
Step 1 of 1: triose-phosphate isomerase (EC 5.3.1.1). Genes: RSE6_00395 (A0A1E1LV56), RSE6_03730 (A0A1E1M3H8)
  D-glyceraldehyde 3-phosphate = dihydroxyacetone phosphate [RHEA:18585]

Sub-pathway: pyruvate from D-glyceraldehyde 3-phosphate
Step 1 of 5: glyceraldehyde-3-phosphate dehydrogenase (phosphorylating) (EC 1.2.1.12); glyceraldehyde-3-phosphate dehydrogenase (NAD(P)(+)) (phosphorylating) (EC 1.2.1.59). Genes: RSE6_09738 (A0A1E1MIQ9)
  D-glyceraldehyde 3-phosphate + phosphate + NAD(+) = (2R)-3-phospho-glyceroyl phosphate + NADH + H(+) [RHEA:10300]
Step 3 of 5: phosphoglycerate mutase (2,3-diphosphoglycerate-dependent) (EC 5.4.2.11); phosphoglycerate mutase (2,3-diphosphoglycerate-independent) (EC 5.4.2.12). Genes: RSE6_02363 (A0A1E1M025)
  (2R)-2-phosphoglycerate = (2R)-3-phosphoglycerate [RHEA:15901]
Step 4 of 5: phosphopyruvate hydratase (EC 4.2.1.11). Genes: RSE6_07903 (A0A1E1ME72)
  (2R)-2-phosphoglycerate = phosphoenolpyruvate + H2O [RHEA:10164]
Step 5 of 5: pyruvate kinase (EC 2.7.1.40). Genes: RSE6_04733 (A0A1E1M637)
  pyruvate + ATP = phosphoenolpyruvate + ADP + H(+) [RHEA:18157]

Not placed at a step:
Other members. Genes: RSE6_01337 (A0A1E1LXJ9), RSE6_03102 (A0A1E1M1X9), RSE6_08233 (A0A1E1MEZ5)
